Nicotinate and nicotinamide metabolism - Blastomyces gilchristii
KEGG pathway bgh00760
Organism: Blastomyces gilchristii (Eukaryotes > Fungi > Ascomycetes > Eurotiomycetes)
The steps and any description are KEGG's general ones. This genome's genes are matched to them by orthology.
Class: Metabolism > Metabolism of cofactors and vitamins

NAD biosynthesis, aspartate => quinolinate => NAD (module M00115, partly present)
1. L-Aspartate => Iminoaspartate. Reaction R00481 or R07410 or R07407. No gene is listed for this step.
2. Iminoaspartate => Quinolinate. Reaction R04292. No gene is listed for this step.
3. Quinolinate => Nicotinate D-ribonucleotide. Nicotinate D-ribonucleotide + Diphosphate + CO2 <=> Quinolinate + 5-Phospho-alpha-D-ribose 1-diphosphate (R03348, EC 2.4.2.19). Catalysed by nicotinate-nucleotide pyrophosphorylase (carboxylating): BDBG_08974.
4. Nicotinate D-ribonucleotide <=> Deamino-NAD+. ATP + Nicotinate D-ribonucleotide <=> Diphosphate + Deamino-NAD+ (R03005, EC 2.7.7.1, 2.7.7.18). Catalysed by nicotinamide mononucleotide adenylyltransferase: BDBG_02055; nicotinamide-nucleotide adenylyltransferase: BDBG_02610.
5. Deamino-NAD+ => NAD+. ATP + Deamino-NAD+ + L-Glutamine + H2O <=> AMP + Diphosphate + NAD+ + L-Glutamate (R00257, EC 6.3.5.1). Catalysed by NAD+ synthase (glutamine-hydrolysing): BDBG_08622.

Further reactions
- Succinate semialdehyde => Succinate. Succinate semialdehyde + NAD+ + H2O <=> Succinate + NADH + H+ (R00713, EC 1.2.1.16). Catalysed by succinate-semialdehyde dehydrogenase / glutarate-semialdehyde dehydrogenase: BDBG_02423.
- Succinate semialdehyde => Succinate. Succinate semialdehyde + NADP+ + H2O <=> Succinate + NADPH + H+ (R00714, EC 1.2.1.16, 1.2.1.79). Catalysed by succinate-semialdehyde dehydrogenase / glutarate-semialdehyde dehydrogenase: BDBG_02423.
- Nicotinate D-ribonucleotide <=> Nicotinate. Nicotinate D-ribonucleotide + Diphosphate + ADP + Orthophosphate <=> Nicotinate + 5-Phospho-alpha-D-ribose 1-diphosphate + ATP + H2O + H+ (R01724, EC 6.3.4.21). Catalysed by nicotinate phosphoribosyltransferase: BDBG_08786.
- Nicotinate D-ribonucleotide => Nicotinate D-ribonucleoside. Nicotinate D-ribonucleotide + H2O <=> Nicotinate D-ribonucleoside + Orthophosphate (R03346, EC 3.1.3.-). Catalysed by IMP and pyridine-specific 5'-nucleotidase: BDBG_08713; pyrimidine and pyridine-specific 5'-nucleotidase: BDBG_03240.
- Nicotinate D-ribonucleoside <=> Nicotinate. Nicotinate D-ribonucleoside + Orthophosphate <=> Nicotinate + alpha-D-Ribose 1-phosphate + H+ (R02295, EC 2.4.2.1). Catalysed by purine-nucleoside phosphorylase: BDBG_09434.
- Nicotinate D-ribonucleoside => Nicotinate. Nicotinate D-ribonucleoside + H2O <=> Nicotinate + D-Ribose (R10046, EC 3.2.2.3). Catalysed by uridine nucleosidase: BDBG_04986.
- Deamino-NAD+ => Nicotinate D-ribonucleotide. Deamino-NAD+ + H2O <=> AMP + Nicotinate D-ribonucleotide (R03004, EC 3.6.1.22). Catalysed by NAD+ diphosphatase: BDBG_01407.
- NAD+ => Nicotinamide D-ribonucleotide. NAD+ + H2O <=> AMP + Nicotinamide D-ribonucleotide (R00103, EC 3.6.1.22). Catalysed by NAD+ diphosphatase: BDBG_01407.
- Nicotinamide D-ribonucleotide <=> NAD+. ATP + Nicotinamide D-ribonucleotide <=> Diphosphate + NAD+ (R00137, EC 2.7.7.1, 2.7.7.18). Catalysed by nicotinamide mononucleotide adenylyltransferase: BDBG_02055; nicotinamide-nucleotide adenylyltransferase: BDBG_02610.
- NAD+ => NADP+. ATP + NAD+ <=> ADP + NADP+ (R00104, EC 2.7.1.23). Catalysed by NAD+ kinase: BDBG_00741, BDBG_08268.
- NAD+ => Nicotinamide. NAD+ + Histone N6-acetyl-L-lysine + H2O <=> Nicotinamide + Histone-L-lysine + O-Acetyl-ADP-ribose + H+ (R10633, EC 2.3.1.286). Catalysed by NAD-dependent protein deacetylase SIR2: BDBG_05426, BDBG_05884, BDBG_06011; NAD-dependent protein deacetylase/lipoamidase sirtuin 4: BDBG_04540; NAD-dependent protein deacetylase sirtuin 5: BDBG_02159, BDBG_06600.
- NAD+ => Nicotinamide. NAD+ + Protein N6-acetyl-L-lysine + H2O <=> Nicotinamide + Protein lysine + O-Acetyl-ADP-ribose + H+ (R10634, EC 2.3.1.286). Catalysed by NAD-dependent protein deacetylase SIR2: BDBG_05426, BDBG_05884, BDBG_06011; NAD-dependent protein deacetylase/lipoamidase sirtuin 4: BDBG_04540; NAD-dependent protein deacetylase sirtuin 5: BDBG_02159, BDBG_06600.
- NAD+ <=> NADP+. NADPH + NAD+ + H+ <=> NADP+ + NADH + H+ (R13176, EC 7.1.1.1). Catalysed by proton-translocating NAD(P)+ transhydrogenase: BDBG_02327.
- Nicotinamide D-ribonucleotide => Nicotinamide-beta-riboside. Nicotinamide D-ribonucleotide + H2O <=> Nicotinamide-beta-riboside + Orthophosphate (R02323, EC 3.1.3.-). Catalysed by IMP and pyridine-specific 5'-nucleotidase: BDBG_08713; pyrimidine and pyridine-specific 5'-nucleotidase: BDBG_03240.
- Nicotinamide-beta-riboside => Nicotinamide. Nicotinamide-beta-riboside + H2O <=> Nicotinamide + D-Ribose (R01273, EC 3.2.2.3). Catalysed by uridine nucleosidase: BDBG_04986.
- Nicotinamide-beta-riboside <=> Nicotinamide. Nicotinamide-beta-riboside + Orthophosphate <=> Nicotinamide + alpha-D-Ribose 1-phosphate (R02294, EC 2.4.2.1). Catalysed by purine-nucleoside phosphorylase: BDBG_09434.
